Starch and sucrose metabolism - Corynebacterium gottingense
KEGG pathway cgoi00500
Organism: Corynebacterium gottingense (Prokaryotes > Bacteria > Actinomycetota > Corynebacterium)
Projected from a reference pathway through KEGG orthologs, so not all of it need apply to this organism.
Only part of this genome's gene assignments is listed here.
Class: Metabolism > Carbohydrate metabolism

Trehalose biosynthesis, D-glucose-1P => trehalose (module M00565, partly present):
1) D-Glucose 1-phosphate => ADP-glucose. ATP + D-Glucose 1-phosphate <=> Diphosphate + ADP-glucose (R00948, EC 2.7.7.27). Catalysed by glucose-1-phosphate adenylyltransferase: glgC (CGOTT_04465).
2) ADP-glucose => Amylose. Reaction R02421.
3) Amylose <=> Starch (R02110, EC 2.4.1.18). Catalysed by 1,4-alpha-glucan branching enzyme: glgB (CGOTT_04945).
4) Starch => Maltodextrin. Starch + n H2O <=> (n+1) Maltodextrin (R11261, EC 3.2.1.68). Catalysed by isoamylase: glgX (CGOTT_07675).
5) Maltodextrin <=> 1-alpha-D-[(1->4)-alpha-D-Glucosyl](n-1)-alpha-D-glucopyranoside (R01824, EC 5.4.99.15). Catalysed by (1->4)-alpha-D-glucan 1-alpha-D-glucosylmutase: treY (CGOTT_07690).
6) 1-alpha-D-[(1->4)-alpha-D-Glucosyl](n-1)-alpha-D-glucopyranoside => alpha,alpha-Trehalose. 1-alpha-D-[(1->4)-alpha-D-Glucosyl](n-1)-alpha-D-glucopyranoside + H2O <=> alpha,alpha-Trehalose + Maltodextrin (R11256, EC 3.2.1.141). Catalysed by maltooligosyltrehalose trehalohydrolase: treZ (CGOTT_07715).

Glycogen degradation, glycogen => glucose-6P (module M00855, partly present):
1) Starch => D-Glucose 1-phosphate. Starch + Orthophosphate <=> Amylose + D-Glucose 1-phosphate (R02111, EC 2.4.1.1). Catalysed by glycogen phosphorylase: malP (CGOTT_07570); 4-alpha-glucanotransferase: malQ (CGOTT_08900).
2) D-Glucose 1-phosphate <=> D-Glucose 6-phosphate (R08639, EC 5.4.2.2). Catalysed by phosphoglucomutase: pgm (CGOTT_09610).

Further reactions:
* D-Glucose 1-phosphate => UDP-glucose. UTP + D-Glucose 1-phosphate <=> Diphosphate + UDP-glucose (R00289, EC 2.7.7.9). Catalysed by UTP--glucose-1-phosphate uridylyltransferase: gtaB1 (CGOTT_03635), gtaB2 (CGOTT_08505).
* D-Glucose => D-Glucose 6-phosphate. ATP + D-Glucose <=> ADP + D-Glucose 6-phosphate (R00299, EC 2.7.1.2). Catalysed by glucokinase: glkA (CGOTT_07960).
* D-Glucose 6-phosphate <=> D-Fructose 6-phosphate (R00771, EC 5.3.1.9). Catalysed by glucose-6-phosphate isomerase: pgi (CGOTT_03500).
* UDP-glucose + D-Glucose 6-phosphate => alpha,alpha'-Trehalose 6-phosphate. UDP-glucose + alpha-D-Glucose 6-phosphate <=> UDP + alpha,alpha'-Trehalose 6-phosphate (R02737, EC 2.4.1.15). Catalysed by trehalose 6-phosphate synthase: otsA (CGOTT_09925).
* alpha,alpha'-Trehalose 6-phosphate => alpha,alpha-Trehalose. alpha,alpha'-Trehalose 6-phosphate + H2O <=> alpha,alpha-Trehalose + Orthophosphate (R02778, EC 3.1.3.12). Catalysed by trehalose 6-phosphate phosphatase: otsB (CGOTT_09935).
* D-Glucose 1-phosphate + ADP-glucose => alpha-Maltose 1-phosphate. ADP-glucose + D-Glucose 1-phosphate <=> ADP + alpha-Maltose 1-phosphate (R11530, EC 2.4.1.342). Catalysed by alpha-maltose-1-phosphate synthase: glgA (CGOTT_04460).
* alpha-Maltose 1-phosphate => Amylose. alpha-Maltose 1-phosphate + Amylose(n) <=> Orthophosphate + Amylose(n+2) (R09994, EC 2.4.99.16). Catalysed by starch synthase (maltosyl-transferring): glgE (CGOTT_04950).
* Starch <=> Dextrin + Maltose (R02112, EC 3.2.1.1). Catalysed by maltose alpha-D-glucosyltransferase / alpha-amylase: treS (CGOTT_08945).
* Maltose <=> alpha,alpha-Trehalose (R01557, EC 5.4.99.16). Catalysed by maltose alpha-D-glucosyltransferase / alpha-amylase: treS.
* Maltose => D-Glucose + Amylose. Amylose + n D-Glucose <=> n Maltose (R05196, EC 2.4.1.25). Catalysed by 4-alpha-glucanotransferase: malQ.
* Maltodextrin => Maltose. Maltodextrin + H2O <=> Maltose (R11262, EC 3.2.1.1). Catalysed by maltose alpha-D-glucosyltransferase / alpha-amylase: treS.
* Sucrose => D-Glucose + D-Fructose. Sucrose + H2O <=> D-Fructose + D-Glucose (R00801, EC 3.2.1.26). Catalysed by beta-fructofuranosidase: scrB (CGOTT_01805), CGOTT_04455.
* Sucrose 6-phosphate => D-Fructose + D-Glucose 6-phosphate. Sucrose 6-phosphate + H2O <=> D-Fructose + D-Glucose 6-phosphate (R03921, EC 3.2.1.26). Catalysed by beta-fructofuranosidase: scrB, CGOTT_04455.
